EMBL GEMs Celeribacter indicus P73: Glycine, serine, alanine, and threonine metabolism
Organism: Celeribacter indicus P73
3 reactions and 3 genes.
The model file names no subsystems; reactions are grouped by the subsystem or pathway that their identifiers have in BiGG, VMH, KEGG or MetaCyc, so a group may be only a fragment of its pathway.

- L-Homoserine + NAD+ <=> L-Aspartate 4-semialdehyde + H+ + NADH in the cytosol. HSDx (EC 1.1.1.3), encoded by WP_043870457.1.
- L-Allo-threonine => Acetaldehyde + Glycine in the cytosol. L-allo-Threonine Aldolase (EC 4.1.2.5), encoded by WP_043868638.1 or WP_043870705.1.
- L-Threonine => Acetaldehyde + Glycine in the cytosol. Threonine aldolase (EC 4.1.2.5), encoded by WP_043868638.1 or WP_043870705.1.

Genes: WP_043870457.1, WP_043868638.1, WP_043870705.1